A KEGG organism pathway
Organism: Lutzomyia longipalpis (Eukaryotes > Animals > Insects > Diptera)
Genes are placed on KEGG's reference pathway by orthology. The organism may not use every step.
Only part of this genome's gene assignments is listed here.

Interactions and regulation (reference wiring, genes placed by orthology)
Key: -> activation, -| inhibition, => induced expression, =| repressed expression, --- binding, -+- dissociation, ..> indirect effect, -/- lost interaction, ... state change.
por -> Wnt5 group (Wnt5, Wnt10, wg, 129788594 [WNT6], 129792650 [WNT7])
Wnt5 group -> fz2/fz/129790604 [FZD4]; arr
arr --- fz2/fz/129790604 [FZD4]
fz2/fz/129790604 [FZD4] ..> dsh
dsh -| sgg
dsh --- CkIIalpha/CkIIbeta
sgg --- 129794481 [FRAT2]
sgg -| arm (phosphorylation)
129794481 [FRAT2] --- dsh
arm -> pan
pan => Myc; Jra
Notum -| Wnt5 group
Pka-C1 --- Psn
Pka-C1 -| sgg
Pka-C1 phosphorylates arm
Psn -> arm
129789521 [CSNK1A] --- Axn; arm
Axn --- dco; dsh; sgg; 129787934 [APC]; arm
129787934 [APC] --- arm; dsh
129790678 [LZTS2] -| arm
Tak1 phosphorylates nmo
nmo -| pan (phosphorylation)
Sirt1 -| arm
pont --- pan; arm
Med -> pan
nej --- pan
129788756 [WIF1] -| Wnt5 group
129794632 [BAMBI] -> arr; fz2/fz/129790604 [FZD4] (binding/association)
129794632 [BAMBI] -> dsh
nkd -> dsh
nkd -| dsh
dsh ..> RhoL
dsh --- Vang; 129793850 [PRICKLE]
129793850 [PRICKLE] --- Vang
RhoL -> bsk
129787934 [APC] --- SkpA
SkpA --- ebi
ebi --- 129787934 [APC]
ebi ubiquitinates arm
129793563 [SIAH1] --- 129793233 [CACYBP]; arm
129793233 [CACYBP] --- SkpA
slmb ubiquitinates arm
slmb --- SkpA
SkpA --- Cul1
Cul1 --- Roc1a
CtBP -| pan
gro/129796068 [GRO] -| pan
p120ctn -| pan
Rho1 ..> bsk
Rho1 -+- DAAM
DAAM --- dsh
fz2/fz/129790604 [FZD4] --- dlp; 129796296 [ROR1]
Wnt5 -> fz2/fz/129790604 [FZD4]
fz2/fz/129790604 [FZD4] ..> Plc21C
Plc21C is linked to CaMKII and 129793914 [PPP3C]/129786170 [PPP3R] via Calcium cation

Genes
por (129793725): O-palmitoleoyl transferase [K00181; EC 2.3.1.250]
Wnt5 (129788147): wingless-type MMTV integration site family, member 5 [K00444]
129788594: wingless-type MMTV integration site family, member 6 [K00445]
129792650: wingless-type MMTV integration site family, member 7 [K00572]
Wnt10 (129788593): wingless-type MMTV integration site family, member 10 [K01357]
129788756: WNT inhibitory factor 1 [K01691]
129787934: adenomatosis polyposis coli protein [K02085]
arm (129788699): catenin beta 1 [K02105]
Axn (129797188): axin 1 [K02157]
dally (129794276): dally [K02306]
dsh (129793918): segment polarity protein dishevelled [K02353]
129790604: frizzled 4 [K02354]
fz2 (129795513): frizzled 5/8 [K02375]
fz (129795536): frizzled 1/7 [K02432]
arr (129795330): low density lipoprotein receptor-related protein 5/6 [K03068]
sgg (129796371): glycogen synthase kinase 3 beta [K03083; EC 2.7.11.26]
SkpA (129791201): S-phase kinase-associated protein 1 [K03094]
129794481: frequently rearranged in advanced T-cell lymphomas 2 [K03096]
CkIIalpha (129790028): casein kinase II subunit alpha [K03097; EC 2.7.11.1]
CkIIbeta (129796878): casein kinase II subunit beta [K03115]
wg (129788592): wingless-type MMTV integration site family, member 1 [K03209]
nkd (129790046): naked cuticle [K03213]
Cul1 (129792156): cullin 1 [K03347]
slmb (129797200): F-box and WD-40 domain protein 1/11 [K03362]
Roc1a (129791202): E3 ubiquitin-protein ligase RBX1 [K03868; EC 2.3.2.32]
Pka-C1 (129791710): protein kinase A [K04345; EC 2.7.11.11]
129793914: serine/threonine-protein phosphatase 2B catalytic subunit [K04348; EC 3.1.3.16]
Myc (129790222): Myc proto-oncogene protein [K04377]
RhoL (129796882): ras-like GTP-binding protein RhoL [K04392]
Tak1 (129789625): mitogen-activated protein kinase kinase kinase 7 [K04427; EC 2.7.11.25]
bsk (129790306): mitogen-activated protein kinase 8/9/10 (c-Jun N-terminal kinase) [K04440; EC 2.7.11.24]
Jra (129785887): transcription factor AP-1 [K04448]
nmo (129792711): nemo like kinase [K04468; EC 2.7.11.24]
pan (129793883): transcription factor 7-like 2 [K04491]
CtBP (129797096): C-terminal binding protein [K04496; EC 1.1.1.428]
gro (129794339): protein groucho isoform X1 [K04497]
129796068: protein groucho-like isoform X1 [K04497]
nej (129790640): E1A/CREB-binding protein [K04498; EC 2.3.1.48]
pont (129787434): RuvB-like protein 1 [K04499; EC 5.6.2.4]
Med (129795857): mothers against decapentaplegic homolog 4 [K04501]
Psn (129789663): presenilin homolog [K04505; EC 3.4.23.-]
129793563: E3 ubiquitin-protein ligase SIAH1 [K04506; EC 2.3.2.27]
129793233: calcyclin binding protein [K04507]
ebi (129790553): transducin (beta)-like 1 [K04508]
Vang (129795868): vang-like [K04510]
129793850: prickle [K04511]
DAAM (129790720): dishevelled associated activator of morphogenesis [K04512]
Rho1 (129790302): Ras homolog gene family, member A [K04513]
CaMKII (129793764): calcium/calmodulin-dependent protein kinase (CaM kinase) II [K04515; EC 2.7.11.17]
stan (129792552): protocadherin-like wing polarity protein stan [K04600]
129796296: receptor tyrosine kinase-like orphan receptor 1 [K05122; EC 2.7.10.1]
Plc21C (129790125): 1-phosphatidylinositol 4,5-bisphosphate phosphodiesterase classes I and II [K05858; EC 3.1.4.11]
129786170: serine/threonine-protein phosphatase 2B regulatory subunit [K06268]
dlp (129796782): glypican 4 [K08110]
rk (129791083): leucine-rich repeat-containing G protein-coupled receptor 6 [K08399]
129789521: casein kinase 1, alpha [K08957; EC 2.7.11.1]
dco (129787683): casein kinase 1, epsilon [K08960; EC 2.7.11.1]
129794632: BMP and activin membrane-bound inhibitor [K10162]
Sirt1 (129793799): NAD-dependent protein deacetylase sirtuin 1 [K11411; EC 2.3.1.286]
Notum (129792050): O-palmitoleoyl-L-serine hydrolase [K19882; EC 3.1.1.98]
dgo (129794469): ankyrin repeat domain-containing protein 6 [K21435]
Cby (129794569): protein chibby 1 [K23402]
p120ctn (129793897): catenin delta-2 [K23491]
Smox (129792157): mothers against decapentaplegic homolog 3 [K23605]
129790678: leucine zipper putative tumor suppressor 2 [K26471]
129786433: colorectal mutant cancer protein [K26734]

The pathway described above: Wnt signaling pathway - Lutzomyia longipalpis
KEGG pathway lll04310
Class: Environmental Information Processing > Signal transduction

Wnt proteins are secreted morphogens that are required for basic developmental processes, such as cell-fate specification, progenitor-cell proliferation and the control of asymmetric cell division, in many different species and organs. There are at least three different Wnt pathways: the canonical pathway, the planar cell polarity (PCP) pathway and the Wnt/Ca2+ pathway. In the canonical Wnt pathway, the major effect of Wnt ligand binding to its receptor is the stabilization of cytoplasmic beta-catenin through inhibition of the bea-catenin degradation complex. Beta-catenin is then free to enter the nucleus and activate Wnt-regulated genes through its interaction with TCF (T-cell factor) family transcription factors and concomitant recruitment of coactivators. Planar cell polarity (PCP) signaling leads to the activation of the small GTPases RHOA (RAS homologue gene-family member A) and RAC1, which activate the stress kinase JNK (Jun N-terminal kinase) and ROCK (RHO-associated coiled-coil-containing protein kinase 1) and leads to remodelling of the cytoskeleton and changes in cell adhesion and motility. WNT-Ca2+ signalling is mediated through G proteins and phospholipases and leads to transient increases in cytoplasmic free calcium that subsequently activate the kinase PKC (protein kinase C) and CAMKII (calcium calmodulin mediated kinase II) and the phosphatase calcineurin.
